L-proline biosynthesis in Metarhizium album ARSEF 1941

Class: Amino-acid biosynthesis. Proteins placed by automatic annotation (unreviewed entries).

Sub-pathway: L-glutamate 5-semialdehyde from L-glutamate
Step 2 of 2: glutamate-5-semialdehyde dehydrogenase (EC 1.2.1.41). Genes: MAM_05624 (A0A0B2WKU6)
  L-glutamate 5-semialdehyde + phosphate + NADP(+) = L-glutamyl 5-phosphate + NADPH + H(+) [RHEA:19541]

Sub-pathway: L-glutamate 5-semialdehyde from L-ornithine
Step 1 of 1: ornithine aminotransferase (EC 2.6.1.13). Genes: MAM_04594 (A0A0B2WVB9), MAM_01521 (A0A0B2X4V1)
  a 2-oxocarboxylate + L-ornithine = L-glutamate 5-semialdehyde + an L-alpha-amino acid [RHEA:13877]

Sub-pathway: L-proline from L-glutamate 5-semialdehyde
Step 1 of 1: pyrroline-5-carboxylate reductase (EC 1.5.1.2). Genes: MAM_02390 (A0A0B2X1H9)
  L-proline + NADP(+) = (S)-1-pyrroline-5-carboxylate + NADPH + 2 H(+) [RHEA:14109]
